Cell cycle organisation > DNA replication > preinitiation > MCM replicative DNA helicase complex > component MCM6
Phyllostachys edulis, MapMan bin assignment (PLAZA 5.0)

Identifier: 13.2.1.2.5
Parent bin: Cell cycle organisation > DNA replication > preinitiation > MCM replicative DNA helicase complex

Genes assigned to this bin (1):
- PH02Gene30958
